Migut.M00986 targets
Mimulus guttatus, PlantRegMap

Method: promoter scan with the factor's binding motif, no further support

Genes with the motif in their promoter (863):
Migut.A00016 Migut.A00053 Migut.A00061 Migut.A00132 Migut.A00189 Migut.A00198 Migut.A00292 Migut.A00321 Migut.A00332 Migut.A00385 Migut.A00515 Migut.A00589 Migut.A00590 Migut.A00613 Migut.A00669 Migut.A00700 Migut.A00723 Migut.A00747 Migut.A00788 Migut.A00897 Migut.A00932 Migut.A00963 Migut.A01067 Migut.A01099 Migut.A01114
Migut.A01116 Migut.A01181 Migut.B00015 Migut.B00042 Migut.B00044 Migut.B00099 Migut.B00124 Migut.B00169 Migut.B00177 Migut.B00224 Migut.B00256 Migut.B00257 Migut.B00323 Migut.B00424 Migut.B00433 Migut.B00443 Migut.B00469 Migut.B00473 Migut.B00520 Migut.B00532 Migut.B00566 Migut.B00640 Migut.B00672 Migut.B00690 Migut.B00790
Migut.B00799 Migut.B00811 Migut.B00958 Migut.B00991 Migut.B00993 Migut.B01089 Migut.B01091 Migut.B01115 Migut.B01140 Migut.B01147 Migut.B01171 Migut.B01179 Migut.B01217 Migut.B01240 Migut.B01250 Migut.B01292 Migut.B01323 Migut.B01333 Migut.B01339 Migut.B01373 Migut.B01475 Migut.B01501 Migut.B01526 Migut.B01529 Migut.B01538
Migut.B01548 Migut.B01596 Migut.B01605 Migut.B01698 Migut.B01781 Migut.B01784 Migut.B01795 Migut.B01819 Migut.B01839 Migut.B01846 Migut.B01852 Migut.B01884 Migut.B01887 Migut.C00045 Migut.C00092 Migut.C00218 Migut.C00219 Migut.C00274 Migut.C00279 Migut.C00297 Migut.C00343 Migut.C00380 Migut.C00459 Migut.C00461 Migut.C00467
Migut.C00479 Migut.C00494 Migut.C00525 Migut.C00526 Migut.C00527 Migut.C00561 Migut.C00566 Migut.C00568 Migut.C00583 Migut.C00592 Migut.C00644 Migut.C00650 Migut.C00686 Migut.C00709 Migut.C00710 Migut.C00730 Migut.C00755 Migut.C00828 Migut.C00848 Migut.C00867 Migut.C00915 Migut.C00962 Migut.C00965 Migut.C00977 Migut.C01163
Migut.C01166 Migut.C01220 Migut.C01288 Migut.C01338 Migut.C01370 Migut.C01375 Migut.C01380 Migut.C01383 Migut.C01388 Migut.C01404 Migut.D00038 Migut.D00147 Migut.D00167 Migut.D00173 Migut.D00236 Migut.D00350 Migut.D00360 Migut.D00453 Migut.D00469 Migut.D00481 Migut.D00486 Migut.D00494 Migut.D00500 Migut.D00504 Migut.D00506
Migut.D00564 Migut.D00608 Migut.D00610 Migut.D00672 Migut.D00705 Migut.D00765 Migut.D00836 Migut.D00866 Migut.D00901 Migut.D00927 Migut.D01007 Migut.D01061 Migut.D01071 Migut.D01156 Migut.D01180 Migut.D01218 Migut.D01232 Migut.D01292 Migut.D01294 Migut.D01450 Migut.D01481 Migut.D01530 Migut.D01544 Migut.D01561 Migut.D01649
Migut.D01650 Migut.D01651 Migut.D01680 Migut.D01695 Migut.D01728 Migut.D01763 Migut.D01857 Migut.D01971 Migut.D02001 Migut.D02030 Migut.D02063 Migut.D02089 Migut.D02167 Migut.D02241 Migut.D02303 Migut.D02320 Migut.D02375 Migut.D02397 Migut.D02442 Migut.D02480 Migut.D02508 Migut.D02539 Migut.D02551 Migut.D02555 Migut.E00002
Migut.E00005 Migut.E00027 Migut.E00137 Migut.E00151 Migut.E00196 Migut.E00204 Migut.E00239 Migut.E00248 Migut.E00304 Migut.E00333 Migut.E00354 Migut.E00359 Migut.E00410 Migut.E00430 Migut.E00461 Migut.E00492 Migut.E00493 Migut.E00531 Migut.E00555 Migut.E00568 Migut.E00579 Migut.E00679 Migut.E00734 Migut.E00750 Migut.E00757
Migut.E00805 Migut.E00831 Migut.E00849 Migut.E00857 Migut.E00859 Migut.E00930 Migut.E00985 Migut.E00992 Migut.E01067 Migut.E01080 Migut.E01124 Migut.E01156 Migut.E01177 Migut.E01225 Migut.E01261 Migut.E01325 Migut.E01335 Migut.E01340 Migut.E01352 Migut.E01369 Migut.E01371 Migut.E01380 Migut.E01393 Migut.E01429 Migut.E01481
Migut.E01602 Migut.E01616 Migut.E01713 Migut.E01717 Migut.E01718 Migut.E01720 Migut.E01749 Migut.F00009 Migut.F00012 Migut.F00039 Migut.F00071 Migut.F00072 Migut.F00082 Migut.F00102 Migut.F00103 Migut.F00104 Migut.F00110 Migut.F00159 Migut.F00173 Migut.F00209 Migut.F00210 Migut.F00227 Migut.F00236 Migut.F00278 Migut.F00283
Migut.F00285 Migut.F00288 Migut.F00307 Migut.F00415 Migut.F00417 Migut.F00420 Migut.F00439 Migut.F00466 Migut.F00486 Migut.F00527 Migut.F00542 Migut.F00559 Migut.F00577 Migut.F00598 Migut.F00624 Migut.F00743 Migut.F00746 Migut.F00747 Migut.F00768 Migut.F00777 Migut.F00793 Migut.F00803 Migut.F00816 Migut.F00914 Migut.F00977
Migut.F00987 Migut.F01006 Migut.F01052 Migut.F01084 Migut.F01087 Migut.F01106 Migut.F01120 Migut.F01220 Migut.F01293 Migut.F01303 Migut.F01309 Migut.F01365 Migut.F01435 Migut.F01526 Migut.F01527 Migut.F01547 Migut.F01643 Migut.F01654 Migut.F01657 Migut.F01814 Migut.F01822 Migut.F01843 Migut.F01874 Migut.F01944 Migut.F01945
Migut.F02000 Migut.F02001 Migut.F02012 Migut.F02024 Migut.F02025 Migut.F02039 Migut.F02121 Migut.F02139 Migut.F02140 Migut.G00045 Migut.G00098 Migut.G00127 Migut.G00130 Migut.G00147 Migut.G00222 Migut.G00339 Migut.G00396 Migut.G00433 Migut.G00450 Migut.G00496 Migut.G00510 Migut.G00520 Migut.G00523 Migut.G00553 Migut.G00563
Migut.G00599 Migut.G00611 Migut.G00615 Migut.G00634 Migut.G00716 Migut.G00734 Migut.G00754 Migut.G00822 Migut.G00870 Migut.G00882 Migut.G00915 Migut.G00926 Migut.G00944 Migut.G00984 Migut.G00985 Migut.G00996 Migut.G01012 Migut.G01019 Migut.G01072 Migut.G01123 Migut.G01222 Migut.G01291 Migut.G01300 Migut.G01348 Migut.H00012
Migut.H00015 Migut.H00016 Migut.H00024 Migut.H00060 Migut.H00067 Migut.H00105 Migut.H00140 Migut.H00152 Migut.H00276 Migut.H00281 Migut.H00373 Migut.H00444 Migut.H00472 Migut.H00511 Migut.H00531 Migut.H00558 Migut.H00586 Migut.H00597 Migut.H00602 Migut.H00629 Migut.H00655 Migut.H00735 Migut.H00747 Migut.H00760 Migut.H00789
Migut.H00842 Migut.H00904 Migut.H00905 Migut.H00939 Migut.H00972 Migut.H00975 Migut.H00989 Migut.H00990 Migut.H00992 Migut.H01010 Migut.H01017 Migut.H01064 Migut.H01070 Migut.H01073 Migut.H01266 Migut.H01314 Migut.H01350 Migut.H01401 Migut.H01443 Migut.H01453 Migut.H01462 Migut.H01475 Migut.H01480 Migut.H01491 Migut.H01522
Migut.H01525 Migut.H01531 Migut.H01554 Migut.H01656 Migut.H01664 Migut.H01716 Migut.H01717 Migut.H01780 Migut.H01812 Migut.H01825 Migut.H01826 Migut.H01878 Migut.H01894 Migut.H01903 Migut.H01904 Migut.H01959 Migut.H01983 Migut.H01995 Migut.H02022 Migut.H02029 Migut.H02049 Migut.H02158 Migut.H02173 Migut.H02208 Migut.H02277
Migut.H02293 Migut.H02294 Migut.H02361 Migut.H02370 Migut.H02392 Migut.H02425 Migut.H02438 Migut.H02502 Migut.H02539 Migut.H02556 Migut.I00140 Migut.I00166 Migut.I00177 Migut.I00182 Migut.I00200 Migut.I00208 Migut.I00213 Migut.I00214 Migut.I00327 Migut.I00363 Migut.I00446 Migut.I00450 Migut.I00492 Migut.I00510 Migut.I00517
Migut.I00698 Migut.I00744 Migut.I00760 Migut.I00774 Migut.I00818 Migut.I00837 Migut.I00848 Migut.I01049 Migut.I01068 Migut.I01110 Migut.I01170 Migut.J00001 Migut.J00018 Migut.J00033 Migut.J00140 Migut.J00174 Migut.J00187 Migut.J00195 Migut.J00200 Migut.J00275 Migut.J00331 Migut.J00367 Migut.J00371 Migut.J00402 Migut.J00424
Migut.J00428 Migut.J00444 Migut.J00446 Migut.J00521 Migut.J00532 Migut.J00650 Migut.J00685 Migut.J00690 Migut.J00703 Migut.J00722 Migut.J00747 Migut.J00796 Migut.J00800 Migut.J00815 Migut.J00838 Migut.J00852 Migut.J00857 Migut.J00865 Migut.J00877 Migut.J01015 Migut.J01021 Migut.J01030 Migut.J01031 Migut.J01067 Migut.J01076
Migut.J01077 Migut.J01093 Migut.J01168 Migut.J01188 Migut.J01211 Migut.J01213 Migut.J01231 Migut.J01253 Migut.J01372 Migut.J01375 Migut.J01377 Migut.J01405 Migut.J01407 Migut.J01409 Migut.J01446 Migut.J01457 Migut.J01471 Migut.J01487 Migut.J01497 Migut.J01561 Migut.J01592 Migut.J01615 Migut.J01648 Migut.J01660 Migut.J01661
Migut.J01662 Migut.J01751 Migut.J01756 Migut.J01790 Migut.J01818 Migut.J01839 Migut.J01840 Migut.J01866 Migut.J01886 Migut.K00015 Migut.K00037 Migut.K00038 Migut.K00066 Migut.K00139 Migut.K00192 Migut.K00224 Migut.K00240 Migut.K00262 Migut.K00264 Migut.K00287 Migut.K00293 Migut.K00311 Migut.K00376 Migut.K00424 Migut.K00449
Migut.K00490 Migut.K00599 Migut.K00600 Migut.K00606 Migut.K00745 Migut.K00746 Migut.K00763 Migut.K00771 Migut.K00780 Migut.K00826 Migut.K00836 Migut.K00840 Migut.K00847 Migut.K00869 Migut.K00878 Migut.K00902 Migut.K00928 Migut.K00949 Migut.K00954 Migut.K00955 Migut.K01006 Migut.K01007 Migut.K01067 Migut.K01303 Migut.K01309
Migut.K01324 Migut.K01335 Migut.K01350 Migut.K01354 Migut.K01356 Migut.K01384 Migut.K01411 Migut.K01432 Migut.K01504 Migut.K01513 Migut.L00035 Migut.L00060 Migut.L00095 Migut.L00100 Migut.L00162 Migut.L00199 Migut.L00217 Migut.L00264 Migut.L00287 Migut.L00334 Migut.L00348 Migut.L00357 Migut.L00386 Migut.L00387 Migut.L00432
Migut.L00435 Migut.L00440 Migut.L00481 Migut.L00678 Migut.L00680 Migut.L00681 Migut.L00728 Migut.L00768 Migut.L00772 Migut.L00849 Migut.L00904 Migut.L00931 Migut.L00975 Migut.L01074 Migut.L01102 Migut.L01107 Migut.L01119 Migut.L01181 Migut.L01185 Migut.L01195 Migut.L01214 Migut.L01219 Migut.L01227 Migut.L01241 Migut.L01251
Migut.L01252 Migut.L01269 Migut.L01290 Migut.L01291 Migut.L01304 Migut.L01374 Migut.L01380 Migut.L01405 Migut.L01407 Migut.L01523 Migut.L01600 Migut.L01604 Migut.L01636 Migut.L01637 Migut.L01659 Migut.L01674 Migut.L01725 Migut.L01774 Migut.L01823 Migut.L01868 Migut.L01870 Migut.L01923 Migut.L01940 Migut.L02009 Migut.L02039
Migut.M00019 Migut.M00073 Migut.M00077 Migut.M00113 Migut.M00209 Migut.M00228 Migut.M00236 Migut.M00244 Migut.M00255 Migut.M00264 Migut.M00271 Migut.M00289 Migut.M00298 Migut.M00322 Migut.M00324 Migut.M00328 Migut.M00366 Migut.M00367 Migut.M00382 Migut.M00420 Migut.M00446 Migut.M00454 Migut.M00505 Migut.M00508 Migut.M00523
Migut.M00527 Migut.M00565 Migut.M00569 Migut.M00599 Migut.M00604 Migut.M00655 Migut.M00660 Migut.M00668 Migut.M00740 Migut.M00879 Migut.M00896 Migut.M00907 Migut.M00931 Migut.M01007 Migut.M01016 Migut.M01073 Migut.M01099 Migut.M01107 Migut.M01214 Migut.M01251 Migut.M01276 Migut.M01282 Migut.M01290 Migut.M01324 Migut.M01340
Migut.M01386 Migut.M01387 Migut.M01408 Migut.M01417 Migut.M01451 Migut.M01467 Migut.M01497 Migut.M01520 Migut.M01544 Migut.M01611 Migut.M01625 Migut.M01687 Migut.M01688 Migut.M01693 Migut.M01694 Migut.M01697 Migut.M01753 Migut.M01829 Migut.M01864 Migut.M01896 Migut.N00010 Migut.N00029 Migut.N00182 Migut.N00237 Migut.N00278
Migut.N00304 Migut.N00390 Migut.N00443 Migut.N00526 Migut.N00561 Migut.N00603 Migut.N00616 Migut.N00646 Migut.N00676 Migut.N00717 Migut.N00733 Migut.N00816 Migut.N00843 Migut.N00845 Migut.N00861 Migut.N00880 Migut.N00889 Migut.N00980 Migut.N01011 Migut.N01031 Migut.N01046 Migut.N01050 Migut.N01138 Migut.N01151 Migut.N01188
Migut.N01250 Migut.N01304 Migut.N01326 Migut.N01340 Migut.N01445 Migut.N01473 Migut.N01539 Migut.N01557 Migut.N01569 Migut.N01629 Migut.N01633 Migut.N01648 Migut.N01695 Migut.N01701 Migut.N01722 Migut.N01761 Migut.N01802 Migut.N01869 Migut.N01871 Migut.N01902 Migut.N01915 Migut.N01975 Migut.N01978 Migut.N01987 Migut.N02006
Migut.N02012 Migut.N02249 Migut.N02264 Migut.N02294 Migut.N02331 Migut.N02332 Migut.N02372 Migut.N02373 Migut.N02452 Migut.N02471 Migut.N02605 Migut.N02658 Migut.N02670 Migut.N02674 Migut.N02697 Migut.N02743 Migut.N02745 Migut.N02757 Migut.N02761 Migut.N02769 Migut.N02805 Migut.N02837 Migut.N02858 Migut.N02989 Migut.N02991
Migut.N03097 Migut.N03103 Migut.N03121 Migut.N03191 Migut.N03192 Migut.N03205 Migut.N03316 Migut.N03319 Migut.N03367 Migut.N03375 Migut.O00013 Migut.O00143 Migut.O00174 Migut.O00196 Migut.O00232 Migut.O00239 Migut.O00241 Migut.O00324 Migut.O00353 Migut.O00381 Migut.O00506 Migut.O00533 Migut.O00550 Migut.O00553 Migut.O00560
Migut.O00579 Migut.O00617 Migut.O00618 Migut.O00679 Migut.O00691 Migut.O00735 Migut.O00746 Migut.O00750 Migut.O00759 Migut.O00811 Migut.O00877 Migut.O00882 Migut.O00926
